Protein lipoylation via exogenous pathway in Marininema halotolerans

Class: Protein modification. Proteins placed by automatic annotation (unreviewed entries).

Sub-pathway: protein N(6)-(lipoyl)lysine from lipoate
Step 1 of 2: lipoate--protein ligase (EC 6.3.1.20). Genes: SAMN05444972_1173 (A0A1I6UIZ5)
  L-lysyl-[lipoyl-carrier protein] + (R)-lipoate + ATP = N(6)-[(R)-lipoyl]-L-lysyl-[lipoyl-carrier protein] + AMP + diphosphate + H(+) [RHEA:49288]
